Organism: Olea europaea
Source: MapMan bin assignment (PLAZA 5.0)

Genes assigned to this bin (3):
- Oeu035243.1
- Oeu035244.1
- Oeu048929.1

MapMan bin: Protein biosynthesis > ribosome biogenesis > large ribosomal subunit (LSU) > LSU proteome > component RPL7a
Identifier: 17.1.2.1.6
Parent bin: Protein biosynthesis > ribosome biogenesis > large ribosomal subunit (LSU) > LSU proteome
